L-methionine biosynthesis via de novo pathway in Vagococcus bubulae

Class: Amino-acid biosynthesis. Proteins placed by automatic annotation (unreviewed entries).

Sub-pathway: L-homoserine from L-aspartate
Step 1 of 3: aspartate kinase (EC 2.7.2.4). Genes: CBF36_10795 (A0A429ZB53), CBF36_08335 (A0A429ZG94)
  L-aspartate + ATP = 4-phospho-L-aspartate + ADP [RHEA:23776]
Step 2 of 3: aspartate-semialdehyde dehydrogenase (EC 1.2.1.11). Genes: asd (CBF36_08330, A0A429ZGD6)
  L-aspartate 4-semialdehyde + phosphate + NADP(+) = 4-phospho-L-aspartate + NADPH + H(+) [RHEA:24284]
Step 3 of 3: homoserine dehydrogenase (EC 1.1.1.3). Genes: CBF36_08340 (A0A429ZG69)
  L-homoserine + NADP(+) = L-aspartate 4-semialdehyde + NADPH + H(+) [RHEA:15761]

Sub-pathway: O-acetyl-L-homoserine from L-homoserine
Step 1 of 1: homoserine O-acetyltransferase (EC 2.3.1.31). Genes: metAA (CBF36_01405, A0A429ZQ71)
  L-homoserine + acetyl-CoA = O-acetyl-L-homoserine + CoA [RHEA:13701]
